Organism: Ancylomarina longa. Proteins placed by automatic annotation (unreviewed entries).

Member: glucose-6-phosphate isomerase (EC 5.3.1.9). Genes: pgi (DLK05_03535, A0A434AXM3)
  alpha-D-glucose 6-phosphate = beta-D-fructose 6-phosphate [RHEA:11816]
Member: triose-phosphate isomerase (EC 5.3.1.1). Genes: tpiA (DLK05_01445, A0A434AZJ6)
  D-glyceraldehyde 3-phosphate = dihydroxyacetone phosphate [RHEA:18585]
Member: phosphoenolpyruvate carboxykinase (ATP) (EC 4.1.1.49). Genes: pckA (DLK05_15580, A0A434AF65)
  oxaloacetate + ATP = phosphoenolpyruvate + ADP + CO2 [RHEA:18617]

Pathway: gluconeogenesis (carbohydrate biosynthesis) in Ancylomarina longa.
